Organism: Nitrospira moscoviensis. Proteins placed by automatic annotation (unreviewed entries).

Sub-pathway: iminoaspartate from L-aspartate (oxidase route)
Step 1 of 1: L-aspartate oxidase (EC 1.4.3.16). Genes: nadB (NITMOv2_4186, A0A0K2GI08)
  L-aspartate + O2 = iminosuccinate + H2O2 [RHEA:25876]

Sub-pathway: nicotinate D-ribonucleotide from nicotinate
Step 1 of 1: nicotinate phosphoribosyltransferase (EC 6.3.4.21). Genes: pncB (NITMOv2_3835, A0A0K2GH92)
  5-phospho-alpha-D-ribose 1-diphosphate + nicotinate + ATP + H2O = nicotinate beta-D-ribonucleotide + ADP + phosphate + diphosphate [RHEA:36163]

Sub-pathway: quinolinate from iminoaspartate
Step 1 of 1: quinolinate synthase (EC 2.5.1.72). Genes: nadA (NITMOv2_0950, A0A0K2G935)
  iminosuccinate + dihydroxyacetone phosphate = quinolinate + phosphate + 2 H2O + H(+) [RHEA:25888]

Sub-pathway: nicotinate D-ribonucleotide from quinolinate
Step 1 of 1: nicotinate-nucleotide diphosphorylase (carboxylating) (EC 2.4.2.19). Genes: nadC (NITMOv2_2472, A0A0K2GD52)
  nicotinate beta-D-ribonucleotide + CO2 + diphosphate = quinolinate + 5-phospho-alpha-D-ribose 1-diphosphate + 2 H(+) [RHEA:12733]

Sub-pathway: deamido-NAD(+) from nicotinate D-ribonucleotide
Step 1 of 1: nicotinate-nucleotide adenylyltransferase (EC 2.7.7.18). Genes: nadD (NITMOv2_0973, A0A0K2G904)
  nicotinate beta-D-ribonucleotide + ATP + H(+) = deamido-NAD(+) + diphosphate [RHEA:22860]

Sub-pathway: NAD(+) from deamido-NAD(+) (L-Gln route)
Step 1 of 1: NAD(+) synthase (glutamine-hydrolyzing) (EC 6.3.5.1). Genes: nadE (NITMOv2_1265, A0A0K2G9R3)
  deamido-NAD(+) + L-glutamine + ATP + H2O = L-glutamate + AMP + diphosphate + NAD(+) + H(+) [RHEA:24384]

Not placed at a step:
Other members. Genes: sdhA or nadB (NITMOv2_0695, A0A0K2G833)

Pathway: NAD(+) biosynthesis (cofactor biosynthesis) in Nitrospira moscoviensis.
